L-valine biosynthesis in Exidia glandulosa HHB12029

Class: Amino-acid biosynthesis. Proteins placed by automatic annotation (unreviewed entries).

Sub-pathway: L-valine from pyruvate
Step 1 of 4: acetolactate synthase (EC 2.2.1.6). Genes: EXIGLDRAFT_752268 (A0A165EPC0)
  2 pyruvate + H(+) = (2S)-2-acetolactate + CO2 [RHEA:25249]
Step 2 of 4: ketol-acid reductoisomerase (NADP(+)) (EC 1.1.1.86); ketol-acid reductoisomerase [NAD(P)(+)] (EC 1.1.1.383). Genes: EXIGLDRAFT_738136 (A0A165PYB2)
  (2R)-2,3-dihydroxy-3-methylbutanoate + NADP(+) = (2S)-2-acetolactate + NADPH + H(+) [RHEA:22068]
  (2R,3R)-2,3-dihydroxy-3-methylpentanoate + NADP(+) = (S)-2-ethyl-2-hydroxy-3-oxobutanoate + NADPH + H(+) [RHEA:13493]
Step 3 of 4: dihydroxy-acid dehydratase (EC 4.2.1.9). Genes: EXIGLDRAFT_650617 (A0A165FFT7), EXIGLDRAFT_766587 (A0A165JKW6)
  (2R)-2,3-dihydroxy-3-methylbutanoate = 3-methyl-2-oxobutanoate + H2O [RHEA:24809]
  (2R,3R)-2,3-dihydroxy-3-methylpentanoate = (S)-3-methyl-2-oxopentanoate + H2O [RHEA:27694]

Not placed at a step:
Other members. Genes: EXIGLDRAFT_656824 (A0A165CMG5), EXIGLDRAFT_759706 (A0A166BMZ2)
